Pathway: Mycolic acid biosynthesis - Geosporobacter ferrireducens
KEGG pathway gfe00074
Organism: Geosporobacter ferrireducens (Prokaryotes > Bacteria > Clostridia > Geosporobacter)
Projected from a reference pathway through KEGG orthologs, so not all of it need apply to this organism.
Class: Metabolism > Lipid metabolism

[Reactions]
Malonyl-CoA + Acyl-carrier protein => Malonyl-[acyl-carrier protein]. Malonyl-CoA + Acyl-carrier protein <=> CoA + Malonyl-[acyl-carrier protein] (R01626, EC 2.3.1.39). Catalysed by [acyl-carrier-protein] S-malonyltransferase: Gferi_01570.
Apo-[acyl-carrier protein] => Acyl-carrier protein. CoA + Apo-[acyl-carrier protein] <=> Adenosine 3',5'-bisphosphate + Acyl-carrier protein (R01625, EC 2.7.8.7). Catalysed by holo-[acyl-carrier protein] synthase: Gferi_08230, Gferi_20450.

[Other genes on the map]
Gferi_01560: acyl carrier protein [K02078]
Gferi_08240: hypothetical protein [K02078]
Gferi_10550: acyl carrier protein [K02078]
